One subsystem of AGORA2 Bacillus pumilus SAFR 032, a genome-scale metabolic model of Bacillus pumilus SAFR 032, version 2.01: 5 reactions and 5 genes.

1. GD1b synthase
   CMP-N-acetyl-beta-neuraminate(2-) + ganglioside GM1 ⇌ CMP + GD1b + proton  (cytosol)
   Genes: BPUM_RS10810

2. GD2 synthase
   N-Acetyl-D-galactosaminyl-1,4-beta-N-acetylneuraminyl-2,3-alpha-D- galactosyl-1,4-beta-D-glucosylceramide + CMP-N-acetyl-beta-neuraminate(2-) ⇌ CMP + GD2 + proton  (cytosol)
   Genes: BPUM_RS10810

3. GQ1 synthase
   CMP-N-acetyl-beta-neuraminate(2-) + GT1a ⇌ CMP + GQ1 + proton  (cytosol)
   Genes: BPUM_RS10810

4. GT1b synthase
   CMP-N-acetyl-beta-neuraminate(2-) + N-acetylneuraminosyl-D-galactosyl-N-acetyl-D-galactosaminyl-(N-acetylneuraminosyl)-D-galactosyl-D-glucosylceramide dianion ⇌ CMP + GT1b + proton  (cytosol)
   Genes: BPUM_RS10810

5. Sialidase, Cytosol (Neu2)
   GT1b + Water → N-acetylneuraminate + GD1b  (cytosol)
   Genes: BPUM_RS17525 or BPUM_RS17525 [WP_012011736.1] or BPUM_RS10605 or BPUM_RS18045 or BPUM_RS01255

Genes: BPUM_RS10810, BPUM_RS17525, BPUM_RS10605, BPUM_RS18045, BPUM_RS01255

Subsystem: O-glycan degradation